Pathway: Protein export - Agrococcus sp. SGAir0287
KEGG pathway agg03060
Organism: Agrococcus sp. SGAir0287 (Prokaryotes > Bacteria > Actinomycetota > Agrococcus)
Derived from the reference map by orthology, which does not show that the pathway is active here.
Class: Genetic Information Processing > Folding, sorting and degradation

## Genes
* C1N71_11935: preprotein translocase subunit SecY [K03076]
* C1N71_02880: preprotein translocase subunit SecE [K03073]
* C1N71_07355: preprotein translocase subunit SecG [K03075]
* secD (C1N71_07735): protein translocase subunit SecD [K03072]
* C1N71_07730: protein translocase subunit SecF [K03074]
* C1N71_07740: preprotein translocase subunit YajC [K03210]
* C1N71_14800: membrane protein insertase YidC [K03217]
* C1N71_10580: preprotein translocase subunit SecA [K03070; EC 7.4.2.8]
* ffs (C1N71_03075): signal recognition particle sRNA small type [K01983]
* C1N71_05525: signal recognition particle-docking protein FtsY [K03110]
* C1N71_07020: twin-arginine translocase TatA/TatE family subunit [K03116]
* tatC (C1N71_07015): twin-arginine translocase subunit TatC [K03118]
* lepB (C1N71_05580): signal peptidase I [K03100; EC 3.4.21.89]
* C1N71_06810: signal peptidase (SPase) II [K03101; EC 3.4.23.36]
* lspA (C1N71_08705): signal peptidase II [K03101; EC 3.4.23.36]
* C1N71_10340: signal peptidase I [K13280; EC 3.4.21.89]
